Organism: Ancylomarina subtilis. Proteins placed by automatic annotation (unreviewed entries).

Sub-pathway: 2-oxobutanoate from L-threonine
Step 1 of 1: threonine ammonia-lyase (EC 4.3.1.19). Genes: ilvA (EV201_1473, A0A4Q7VKT0)
  L-threonine = 2-oxobutanoate + NH4(+) [RHEA:22108]

Sub-pathway: L-isoleucine from 2-oxobutanoate
Step 1 of 4: acetolactate synthase (EC 2.2.1.6). Genes: EV201_1480 (A0A4Q7VKU2), EV201_1479 (A0A4Q7VL95)
  2 pyruvate + H(+) = (2S)-2-acetolactate + CO2 [RHEA:25249]
Step 3 of 4: dihydroxy-acid dehydratase (EC 4.2.1.9). Genes: ilvD (EV201_1481, A0A4Q7VKR7)
  (2R,3R)-2,3-dihydroxy-3-methylpentanoate = (S)-3-methyl-2-oxopentanoate + H2O [RHEA:27694]
  (2R)-2,3-dihydroxy-3-methylbutanoate = 3-methyl-2-oxobutanoate + H2O [RHEA:24809]
Step 4 of 4: branched-chain-amino-acid transaminase (EC 2.6.1.42). Genes: EV201_2135 (A0A4V2FTB6)
  L-valine + 2-oxoglutarate = 3-methyl-2-oxobutanoate + L-glutamate [RHEA:24813]
  L-leucine + 2-oxoglutarate = 4-methyl-2-oxopentanoate + L-glutamate [RHEA:18321]
  L-isoleucine + 2-oxoglutarate = (S)-3-methyl-2-oxopentanoate + L-glutamate [RHEA:24801]

Not placed at a step:
Other members. Genes: EV201_1478 (A0A4Q7VL49)

Pathway: L-isoleucine biosynthesis (amino-acid biosynthesis) in Ancylomarina subtilis.
